Organism: Lotus japonicus
Source: MapMan bin assignment (MapMan store resource 543)

Genes assigned to this bin (1):
- lotjagi6g1v0174000

MapMan bin: Vesicle trafficking > multi-pathway trafficking regulation > vesicle tethering > HOPS/CORVET tethering complexes > component VPS16/VCL1
Identifier: 22.5.2.9.2
Parent bin: Vesicle trafficking > multi-pathway trafficking regulation > vesicle tethering > HOPS/CORVET tethering complexes
